A KEGG organism pathway
Organism: Weissella hellenica (Prokaryotes > Bacteria > Bacilli > Weissella)
Projected from a reference pathway through KEGG orthologs, so not all of it need apply to this organism.

Genes
mfd (EFA59_00380): transcription-repair coupling factor [K03723; EC 5.6.2.4]
uvrA (EFA59_07350): excinuclease ABC subunit UvrA [K03701]
uvrB (EFA59_04500): excinuclease ABC subunit UvrB [K03702]
uvrC (EFA59_05665): excinuclease ABC subunit UvrC [K03703]
EFA59_01375: ATP-dependent DNA helicase [K03657; EC 5.6.2.4]
EFA59_03425: ATP-dependent DNA helicase [K03657; EC 5.6.2.4]
pcrA (EFA59_04520): DNA helicase PcrA [K03657; EC 5.6.2.4]
polA (EFA59_04755): DNA polymerase I [K02335; EC 2.7.7.7]
ligA (EFA59_04515): NAD-dependent DNA ligase LigA [K01972; EC 6.5.1.2]

This pathway is Nucleotide excision repair - Weissella hellenica.
KEGG pathway whe03420
Class: Genetic Information Processing > Replication and repair
